ω- hydroxylation of laurate

Organism: Thellungiella parvula
Source: TparvulaCyc enzyme list, placed on PMN pathways by enzyme name (computationally predicted pathway/genome database)

Steps:
1. laurate + NADH + dioxygen + H+ => 12-hydroxylaurate + NAD+ + H2O (EC 1.14.13; RXN-11336)
   no enzyme is linked to this step in the database
2. laurate + NADPH + dioxygen + H+ => 11-hydroxydodecanoate + NADP+ + H2O (EC 1.14.13; RXN-11340)
   enzyme: laurate 11-monooxygenase, encoded by TP5G09350

Genes (1): TP5G09350

Identifier: PWY-6468
Pathway class: Unusual Fatty Acid Biosynthesis
Evidence in the reference record: computational

Summary (from the reference record of this pathway):
Omega fatty acids are hypothesized to play a role in cell signaling processes. They also present an alternate route for fatty acid metabolism. Mammalian omega hydroxylases such as the ones in rat and humans have shown to be responsible for the metabolism of arachidonic acid to its omega hydroxy derivatives reviewed here [PMID 11513330]. Fatty acid monooxygenases found in tubers were speculated to play a part in plant defense, as they form suberin. Their role in suberization during wound healing in tubers was demonstrated in studies conducted in 1978 [PMID 16662431], [PMID 710415]. Subsequently omega fatty acid hydroxylases have been demonstrated to play a role in plant defense in the model plant Arabidopsis [PMID 17868380]. Vicia sativa seedlings hydroxylate ω-1 laurate exclusively at the methyl terminus, and this has helped in the development of an experimental system to study the stereochemistry and regioselectivity of fatty acid hydroxylases. A single cytochrome P-450 isoenzyme from Vicia sativa microsomes are able to ω-hydroxylaurate and in-chain unsaturated analogs, and to epoxygenate 11-dodecenoic acid [PMID 1543735]. 11-Dodecynoic acid is a potent and specific inactivator of Vicia sativa [PMID 3341756] and Helianthus tuberosus lauric ω-hydroxylases [PMID 6742847].
